WTAP: predicted functional interactions
Reactome functional interaction network. Organism: Homo sapiens.

- WTAP has a predicted functional interaction (classifier score) with ARGLU1 (0.90), CBLL1 (0.92), CPSF6 (0.93), DDX39A (0.93), DDX5 (0.88), HNRNPF (0.92), HNRNPH1 (0.94), HNRNPK (0.89), HNRNPU (0.89), HSPA8 (0.88), RBM15 (0.95), RBM25 (0.92), SF3A1 (0.92), SNRNP70 (0.91), SNRPB2 (0.89), SYMPK (0.89), TRA2B (0.93), ZC3H13 (0.91).